KBase model GCF_001191005.1: Nitrogen metabolism
Organism: Massilia sp. NR 4-1
7 reactions and 11 genes.
The model file names no subsystems; reactions are grouped by the subsystem or pathway that their identifiers have in BiGG, VMH, KEGG or MetaCyc, so a group may be only a fragment of its pathway.

- NADH + H+ + 2 NO <-> H2O + NAD + Nitrous oxide in the cytosol. nitrous-oxide:NAD+ oxidoreductase (EC 1.7.1.14), encoded by ACZ75_RS05560 or ACZ75_RS05565.
- H2O + NO + Oxidized azurin <-> 2 H+ + Nitrite + Reduced azurin in the cytosol. nitric-oxide:oxidized azurin oxidoreductase (EC 1.7.2.1), encoded by ACZ75_RS02335.
- 3 NADH + 5 H+ + Nitrite -> 2 H2O + 3 NAD + NH3 in the cytosol. ammonium-hydroxide:NADP+ oxidoreductase (EC 1.6.6.-, 1.7.1.15, 1.7.1.4), encoded by ACZ75_RS21790 and ACZ75_RS21795 and ACZ75_RS21785 and ACZ75_RS21780.
- 3 NADPH + 5 H+ + Nitrite -> 2 H2O + 3 NADP + NH3 in the cytosol. Nitrite reductase (NAD(P)H) (EC 1.7.1.4), encoded by (ACZ75_RS21790 and ACZ75_RS21780) or ACZ75_RS21785.
- H+ + H2CO3 <-> H2O + CO2 in the cytosol. carbonate hydro-lyase (carbon-dioxide-forming) (EC 4.2.1.1), encoded by ACZ75_RS21725 and ACZ75_RS04630 and ACZ75_RS23275.
- NADH + 2 O2 + 2 NO <-> NAD + H+ + 2 Nitrate in the cytosol. nitric oxide, NAD(P)H2:oxygen oxidoreductase (EC 1.14.12.17), encoded by ACZ75_RS04445.
- NADPH + 2 O2 + 2 NO <-> NADP + H+ + 2 Nitrate in the cytosol. nitric oxide, NADPH2:oxygen oxidoreductase (EC 1.14.12.17), encoded by ACZ75_RS04445.

Genes: ACZ75_RS05560, ACZ75_RS05565, ACZ75_RS21790, ACZ75_RS21795, ACZ75_RS21785, ACZ75_RS21780, ACZ75_RS02335, ACZ75_RS21725, ACZ75_RS04630, ACZ75_RS23275, ACZ75_RS04445